Riboflavin biosynthesis in Lutibacter profundi

Class: Cofactor biosynthesis. Proteins placed by automatic annotation (unreviewed entries).

Sub-pathway: 2-hydroxy-3-oxobutyl phosphate from D-ribulose 5-phosphate
Step 1 of 1: 3,4-dihydroxy-2-butanone-4-phosphate synthase (EC 4.1.99.12). Genes: ribB (Lupro_00685, A0A109RP34)
  D-ribulose 5-phosphate = (2S)-2-hydroxy-3-oxobutyl phosphate + formate + H(+) [RHEA:18457]

Sub-pathway: 5-amino-6-(D-ribitylamino)uracil from GTP
Step 2 of 4: diaminohydroxyphosphoribosylaminopyrimidine deaminase (EC 3.5.4.26); 5-amino-6-(5-phosphoribosylamino)uracil reductase (EC 1.1.1.193). Genes: Lupro_13035 (A0A0X8G9E2)
  2,5-diamino-6-hydroxy-4-(5-phosphoribosylamino)-pyrimidine + H2O + H(+) = 5-amino-6-(5-phospho-D-ribosylamino)uracil + NH4(+) [RHEA:21868]
  5-amino-6-(5-phospho-D-ribitylamino)uracil + NADP(+) = 5-amino-6-(5-phospho-D-ribosylamino)uracil + NADPH + H(+) [RHEA:17845]

Sub-pathway: riboflavin from 2-hydroxy-3-oxobutyl phosphate and 5-amino-6-(D-ribitylamino)uracil
Step 1 of 2: 6,7-dimethyl-8-ribityllumazine synthase (EC 2.5.1.78). Genes: ribH (Lupro_00540, A0A0X8G4G5)
  (2S)-2-hydroxy-3-oxobutyl phosphate + 5-amino-6-(D-ribitylamino)uracil = 6,7-dimethyl-8-(1-D-ribityl)lumazine + phosphate + 2 H2O + H(+) [RHEA:26152]
